# Chloroalkane and chloroalkene degradation - Microbulbifer thermotolerans
KEGG pathway mthd00625
Organism: Microbulbifer thermotolerans (Prokaryotes > Bacteria > other Gammaproteobacteria > Microbulbifer)
Derived from the reference map by orthology, which does not show that the pathway is active here.
Class: Metabolism > Xenobiotics biodegradation and metabolism

Reactions:
* Chloroacetaldehyde => Chloroacetic acid. Chloroacetaldehyde + NAD+ + H2O <=> Chloroacetic acid + NADH + H+ (R05286, EC 1.2.1.3). Catalysed by aldehyde dehydrogenase (NAD+): A3224_05955, A3224_11005.
* trans-3-Chloro-2-propene-1-ol => trans-3-Chloroallyl aldehyde. trans-3-Chloro-2-propene-1-ol + NAD+ <=> trans-3-Chloroallyl aldehyde + NADH + H+ (R05233, EC 1.1.1.1). Catalysed by S-(hydroxymethyl)glutathione dehydrogenase / alcohol dehydrogenase: A3224_16125; alcohol dehydrogenase: A3224_01785.
* trans-3-Chloroallyl aldehyde => trans-3-Chloroacrylic acid. trans-3-Chloroallyl aldehyde + H2O <=> trans-3-Chloroacrylic acid + 2 H+ (R05237, EC 1.2.1.3). Catalysed by aldehyde dehydrogenase (NAD+): A3224_05955, A3224_11005.
* cis-3-Chloro-2-propene-1-ol => cis-3-Chloroallyl aldehyde. cis-3-Chloro-2-propene-1-ol + NAD+ <=> cis-3-Chloroallyl aldehyde + NADH + H+ (R05234, EC 1.1.1.1). Catalysed by S-(hydroxymethyl)glutathione dehydrogenase / alcohol dehydrogenase: A3224_16125; alcohol dehydrogenase: A3224_01785.
* cis-3-Chloroallyl aldehyde => cis-3-Chloroacrylic acid. cis-3-Chloroallyl aldehyde + H2O <=> cis-3-Chloroacrylic acid + 2 H+ (R05238, EC 1.2.1.3). Catalysed by aldehyde dehydrogenase (NAD+): A3224_05955, A3224_11005.
